Organism: Azospirillum palustre. Proteins placed by automatic annotation (unreviewed entries).

Sub-pathway: chorismate from D-erythrose 4-phosphate and phosphoenolpyruvate
Step 2 of 7: 3-dehydroquinate synthase (EC 4.2.3.4). Genes: aroB (CRT60_34385, A0A2B8BB92)
  7-phospho-2-dehydro-3-deoxy-D-arabino-heptonate = 3-dehydroquinate + phosphate [RHEA:21968]
Step 3 of 7: 3-dehydroquinate dehydratase (EC 4.2.1.10). Genes: aroQ (CRT60_30305, A0A2B8BA34), aroQ (CRT60_20770, A0A2B8BDB8)
  3-dehydroquinate = 3-dehydroshikimate + H2O [RHEA:21096]
Step 4 of 7: shikimate dehydrogenase (NADP(+)) (EC 1.1.1.25). Genes: aroE (CRT60_34775, A0A2B8BAD1), aroE (CRT60_20765, A0A2B8BDT0)
  shikimate + NADP(+) = 3-dehydroshikimate + NADPH + H(+) [RHEA:17737]
Step 6 of 7: 3-phosphoshikimate 1-carboxyvinyltransferase (EC 2.5.1.19). Genes: aroA (CRT60_23165, A0A2B8B5K8)
  3-phosphoshikimate + phosphoenolpyruvate = 5-O-(1-carboxyvinyl)-3-phosphoshikimate + phosphate [RHEA:21256]
Step 7 of 7: chorismate synthase (EC 4.2.3.5). Genes: aroC (CRT60_25315, A0A2B8B3E4)
  5-O-(1-carboxyvinyl)-3-phosphoshikimate = chorismate + phosphate [RHEA:21020]

Pathway: chorismate biosynthesis (metabolic intermediate biosynthesis) in Azospirillum palustre.
